Target: KRTAP13-1
Organism: Homo sapiens
Evidence: text mining, prediction, high-throughput screens or automatic expansion of pathway diagrams; not curated as such by hand
Identifier: Q8IUC0
Protein name: Keratin-associated protein 13-1

Text-mined or predicted regulation:
Transcription factors without a cited paper, each regulates transcription of KRTAP13-1: CTCF [PAZAR, DoRothEA confidence D]

Intercellular roles and location: intracellular